Organism: Zea mays CML69
Source: MaizeGDB_E2P2_CML69 E2P2 pathway table (computationally predicted pathway/genome database)

Reactions in order:
1. an [HPr protein]-Nπ-phospho-L-histidine [in] + D-mannopyranose [out] => D-mannopyranose 6-phosphate [in] + an [HPr]-L-histidine [in] (EC 2.7.1.191; location: inner membrane (sensu Gram-negative Bacteria))
   no enzyme is linked to this step in the database
2. D-mannopyranose 6-phosphate <=> β-D-fructofuranose 6-phosphate (EC 5.3.1.8)
   enzyme: mannose-6-phosphate isomerase, encoded by Zm00020ab126530, Zm00020ab168990, Zm00020ab339950

Genes (3): Zm00020ab126530, Zm00020ab168990, Zm00020ab339950

Pathway name: D-mannose degradation

Identifier: MANNCAT-PWY
Pathway class: D-Mannose-Degradation
Linked pathways: β-D-fructofuranose 6-phosphate -> glycolysis II (from fructose 6-phosphate)
Evidence in the reference record: experimental

Summary (from the reference record of this pathway):
Note: The existence of this pathway has been computationally predicted in more than one plant species. The set of predicted target species can be identified by clicking on the computer icon in the upper right corner of the pathway page and reading the CURATOR11 references. Preliminary reviews by PMN curators, based on various criteria, indicate that the pathway might be relevant in the predicted target species. Nevertheless, experimental evidence to support the existence of this pathway in these species was not found through a literature scan. General Information: There is no convincing evidence for the occurence of free mannose in plants other than during the breakdown of reserve mannans of seeds and the storage mannans of certain vegetative organs. Release of free mannose from storage polymers requires the cooperative activity of α-glycosidases, β-mannanases and β-mannosidases (for review, see ). Nevertheless, D-mannose is a common constituent of carbohydrates and glycoproteins in the cell wall. Following a study of two hexokinases (HKs) in spinach (hexokinases I and II), which were shown to have very low apparent Km values for mannose and high mannokinase activity, it was postulated that those enzymes might contribute to an apparent lack of free mannose in green leaves. In general, mannose is transported into the cell and phosphorylated by HK with an efficiency comparable to glucose. However, the metabolism of α-D-mannose 6-phosphate by either hexose phosphate isomerase (as depicted in this pathway; EC 5.3.1.8) or hexose-6-phosphate dehydrogenase is inefficient (for review, see [PMID 7827498]).
